Organism: Allium sativum
Source: MapMan bin assignment (PLAZA 5.0)

20S core particle (45):
Asa4G06014, Asa2G01677, Asa2G07207, Asa5G00045, Asa3G01580, Asa7G00650, Asa8G05007, Asa5G06112, Asa5G00979, Asa4G02395, Asa5G03983, Asa4G06002, Asa7G02608, Asa6G03128, Asa4G02096, Asa3G02759, Asa3G01348, Asa6G02468, Asa7G05131, Asa4G01011, Asa0G03673, Asa7G05173, Asa5G00218, Asa4G03104, Asa8G05681,
Asa2G06524, Asa3G00536, Asa8G05528, Asa5G01506, Asa4G04922, Asa2G04494, Asa3G02758, Asa8G05081, Asa4G04773, Asa5G00993, Asa8G05436, Asa7G03159, Asa7G05267, Asa0G05833, Asa7G07204, Asa2G00058, Asa7G07334, Asa5G02135, Asa1G02244, Asa6G03136

19S regulatory particle (36):
Asa7G07118, Asa0G02435, Asa8G01589, Asa6G00588, Asa6G01933, Asa7G05235, Asa6G04354, Asa6G00200, Asa7G05237, Asa4G05343, Asa7G05585, Asa8G04482, Asa0G04523, Asa3G03471, Asa6G04625, Asa0G03988, Asa6G05586, Asa2G01488, Asa3G03353, Asa8G01591, Asa6G03930, Asa5G03740, Asa0G01924, Asa5G04503, Asa1G02014,
Asa6G03273, Asa6G01934, Asa5G02955, Asa0G01679, Asa1G02914, Asa6G00198, Asa7G00595, Asa4G05573, Asa5G02550, Asa5G04970, Asa1G03118

Regulation (3):
Asa3G00475, Asa4G04781, Asa4G05445

MapMan bin: Protein homeostasis > ubiquitin-proteasome system > 26S proteasome
Identifier: 19.2.5
Parent bin: Protein homeostasis > ubiquitin-proteasome system
Child terms with annotated genes: Protein homeostasis > ubiquitin-proteasome system > 26S proteasome > 20S core particle (45); Protein homeostasis > ubiquitin-proteasome system > 26S proteasome > 19S regulatory particle (36); Protein homeostasis > ubiquitin-proteasome system > 26S proteasome > regulation (3)
